Mitophagy - animal - Papilio polytes (common Mormon)
KEGG pathway ppot04137
Organism: Papilio polytes (common Mormon) (Eukaryotes > Animals > Insects > Lepidoptera)
Projected from a reference pathway through KEGG orthologs, so not all of it need apply to this organism.
Class: Cellular Processes > Transport and catabolism

## Interactions and regulation (reference wiring, genes placed by orthology)
  Key: -> activation, -| inhibition, => induced expression, =| repressed expression, --- binding, -+- dissociation, ..> indirect effect, -/- lost interaction, ... state change.
  Smurf -> the complex of RpL40/106106021 [RP-S27Ae]/106102868 [UBB_C] + Marf group (Marf, Miro, Tom70, 106102121 [FKBP8]) (ubiquitination)
  106102967 [MARCH5] -> the complex of RpL40/106106021 [RP-S27Ae]/106102868 [UBB_C] + Marf group (ubiquitination)
  the complex of 106100724 [TOM40]/106105205 [TOM40]/106111448 [TOM40] + Tom70 + 106108849 [TOM20] -> 106104669 [SIAH1]/106104684 [SIAH1]/106106956 [SIAH1]; ari-1; Atg6
  ari-1 -> the complex of RpL40/106106021 [RP-S27Ae]/106102868 [UBB_C] + Marf group (ubiquitination)
  106104669 [SIAH1]/106104684 [SIAH1]/106106956 [SIAH1] -> the complex of RpL40/106106021 [RP-S27Ae]/106102868 [UBB_C] + Marf group (ubiquitination)
  Mul1 -> the complex of RpL40/106106021 [RP-S27Ae]/106102868 [UBB_C] + Marf group (ubiquitination)
  IKKepsilon -> 106111912 [SQSTM1] (phosphorylation)
  106111912 [SQSTM1] --- Atg8/106110377 [MAP1LC]
  Usp30 -| Marf group
  Marf group --- 106111912 [SQSTM1]
  Marf --- Opa1
  CkIIalpha/CkIIbeta -| 106100687 [FUNDC1] (phosphorylation)
  106100687 [FUNDC1] --- Atg8/106110377 [MAP1LC]
  Src64B -| 106100687 [FUNDC1] (phosphorylation)
  Pgam5 -| 106100687 [FUNDC1] (dephosphorylation)
  BNIP3 --- Atg8/106110377 [MAP1LC]
  106104285 [EIF2AK3] -> eIF2alpha (phosphorylation)
  eIF2alpha -> crc
  Ras85D/Ras64B/106108959 [MRAS] -> 106103842 [HIF1A] (indirect effect)
  106103842 [HIF1A] => BNIP3
  bsk -> Jra (phosphorylation)
  106102121 [FKBP8] --- Atg8/106110377 [MAP1LC]
  Mul1 --- Atg8/106110377 [MAP1LC]
  106101634 [SAM50] --- Atg8/106110377 [MAP1LC]
  Phb2 --- Atg8/106110377 [MAP1LC]
  106105134 [MTX] --- Atg8/106110377 [MAP1LC]
  Rabex-5 -> Rab5
  the complex of Mon1 + Ccz1 -> Rab7
  Fis1 -> Tbc1d15-17
  Tbc1d15-17 -> Rab7

## Genes
  106100724: mitochondrial import receptor subunit TOM40 homolog [K11518]
  106105205: mitochondrial import receptor subunit TOM40 homolog [K11518]
  106111448: mitochondrial import receptor subunit TOM40 homolog [K11518]
  106108849: mitochondrial import receptor subunit TOM20 homolog [K17770]
  Tom70 (106106713): mitochondrial import receptor subunit TOM70 [K17768]
  106102967: E3 ubiquitin-protein ligase MARCH5 [K10660; EC 2.3.2.27]
  Smurf (106106830): E3 ubiquitin-protein ligase SMURF2 [K04678; EC 2.3.2.26]
  Mul1 (106105219): mitochondrial ubiquitin ligase activator of nfkb 1-A [K15688; EC 2.3.2.27]
  106104669: cysteine and histidine-rich protein 1-like isoform X1 [K04506; EC 2.3.2.27]
  106104684: E3 ubiquitin-protein ligase SIAH1-like [K04506; EC 2.3.2.27]
  106106956: E3 ubiquitin-protein ligase SIAH1-like [K04506; EC 2.3.2.27]
  ari-1 (106104823): protein ariadne-1 [K11968; EC 2.3.2.31]
  Marf (106104816): transmembrane GTPase Marf [K06030; EC 3.6.5.-]
  Miro (106109274): LOW QUALITY PROTEIN: mitochondrial Rho GTPase [K07870; EC 3.6.5.-]
  RpL40 (106106485): ubiquitin-60S ribosomal protein L40 [K02927]
  106106021: ubiquitin [K02977]
  106102868: polyubiquitin-C [K08770]
  106111912: protein ref(2)P-like [K14381]
  IKKepsilon (106102154): inhibitor of nuclear factor kappa-B kinase subunit epsilon [K05410; EC 2.7.11.10]
  Atg8 (106109753): gamma-aminobutyric acid receptor-associated protein [K08341]
  106110377: uncharacterized protein LOC106110377 isoform X1 [K10435]
  Atg6 (106108755): beclin-1-like protein [K08334]
  Usp30 (106108939): ubiquitin carboxyl-terminal hydrolase 30 homolog [K11851; EC 3.4.19.12]
  Pgam5 (106109738): serine/threonine-protein phosphatase Pgam5, mitochondrial isoform X1 [K15637; EC 3.1.3.16]
  CkIIalpha (106100690): casein kinase II subunit alpha isoform X1 [K03097; EC 2.7.11.1]
  CkIIbeta (106108023): casein kinase II subunit beta [K03115]
  Src64B (106104648): tyrosine-protein kinase Src64B isoform X1 [K05704; EC 2.7.10.2]
  106100687: FUN14 domain-containing protein 1 isoform X1 [K17986]
  BNIP3 (106103055): BCL2/adenovirus E1B 19 kDa protein-interacting protein 3 isoform X1 [K15464]
  106102121: peptidyl-prolyl cis-trans isomerase FKBP5 [K09574; EC 5.2.1.8]
  106101634: sorting and assembly machinery component 50 homolog A [K07277]
  Phb2 (106108925): prohibitin-2 [K17081]
  106105134: metaxin-1 isoform X1 [K17776]
  106104285: eukaryotic translation initiation factor 2-alpha kinase-like [K08860; EC 2.7.11.1]
  eIF2alpha (106111964): eukaryotic translation initiation factor 2 subunit 1 [K03237]
  crc (106104652): activating transcription factor of chaperone [K04374]
  bsk (106105079): stress-activated protein kinase JNK [K04440; EC 2.7.11.24]
  Jra (106102499): transcription factor jun-D [K04448]
  Ras85D (106104832): GTPase HRas [K07827]
  106108959: ras-related protein M-Ras-like [K07831]
  Ras64B (106110160): ras-like protein 2 [K07830]
  106103842: endothelial PAS domain-containing protein 1-like isoform X1 [K08268]
  p53 (106109054): cellular tumor antigen p53-like isoform X1 [K04451]
  foxo (106103453): forkhead box protein O [K09408]
  Mitf (106111291): transcription factor EB [K09105]
  Rabex-5 (106104670): rab5 GDP/GTP exchange factor isoform X1 [K20131]
  Rab5 (106109968): ras-related protein Rab-5B [K07888]
  Mon1 (106103266): protein SAND [K20195]
  Ccz1 (106108474): vacuolar fusion protein CCZ1 homolog [K27045]
  Rab7 (106108118): ras-related protein Rab-7a [K07897; EC 3.6.5.2]
  Tbc1d15-17 (106111607): TBC1 domain family member 15 [K20168]
  Fis1 (106101310): mitochondrial fission 1 protein [K17969]
  Atg9 (106109010): autophagy-related protein 9A [K17907]
  Opa1 (106099742): dynamin-like 120 kDa protein, mitochondrial [K17079; EC 3.6.5.5]
  TER94 (106102433): transitional endoplasmic reticulum ATPase [K13525]
